A KEGG organism pathway
Organism: Spirosoma linguale (Prokaryotes > Bacteria > Bacteroidota > Spirosoma)
Genes are placed on KEGG's reference pathway by orthology. The organism may not use every step.

[Reaction sequence 1]
(1) L-Aspartate => Iminoaspartate. L-Aspartate + Oxygen <=> Iminoaspartate + Hydrogen peroxide (R00481, EC 1.4.3.16). Catalysed by L-aspartate oxidase: Slin_5132.
(2) Iminoaspartate => Quinolinate. Quinolinate + 2 H2O + Orthophosphate <=> Iminoaspartate + Glycerone phosphate (R04292, EC 2.5.1.72). Catalysed by quinolinate synthase: Slin_5129.
(3) Quinolinate => Nicotinate D-ribonucleotide. Nicotinate D-ribonucleotide + Diphosphate + CO2 <=> Quinolinate + 5-Phospho-alpha-D-ribose 1-diphosphate (R03348, EC 2.4.2.19). Catalysed by nicotinate-nucleotide pyrophosphorylase (carboxylating): Slin_5167.
(4) Nicotinate D-ribonucleotide <=> Deamino-NAD+. ATP + Nicotinate D-ribonucleotide <=> Diphosphate + Deamino-NAD+ (R03005, EC 2.7.7.18). Catalysed by nicotinate-nucleotide adenylyltransferase: Slin_5549.
(5) Deamino-NAD+ => NAD+. ATP + Deamino-NAD+ + L-Glutamine + H2O <=> AMP + Diphosphate + NAD+ + L-Glutamate (R00257, EC 6.3.5.1). Catalysed by NAD+ synthase (glutamine-hydrolysing): Slin_0640, Slin_6745.

[Further reactions]
* Succinate semialdehyde => Succinate. Succinate semialdehyde + NAD+ + H2O <=> Succinate + NADH + H+ (R00713, EC 1.2.1.16). Catalysed by succinate-semialdehyde dehydrogenase / glutarate-semialdehyde dehydrogenase: Slin_4408.
* Succinate semialdehyde => Succinate. Succinate semialdehyde + NADP+ + H2O <=> Succinate + NADPH + H+ (R00714, EC 1.2.1.16, 1.2.1.79). Catalysed by succinate-semialdehyde dehydrogenase / glutarate-semialdehyde dehydrogenase: Slin_4408.
* Nicotinate D-ribonucleotide <=> Nicotinate. Nicotinate D-ribonucleotide + Diphosphate + ADP + Orthophosphate <=> Nicotinate + 5-Phospho-alpha-D-ribose 1-diphosphate + ATP + H2O + H+ (R01724, EC 6.3.4.21). Catalysed by nicotinate phosphoribosyltransferase: Slin_0632.
* Nicotinate D-ribonucleotide => Nicotinate D-ribonucleoside. Nicotinate D-ribonucleotide + H2O <=> Nicotinate D-ribonucleoside + Orthophosphate (R03346, EC 3.1.3.5). Catalysed by 5'-nucleotidase: Slin_4342, Slin_5585; 5'/3'-nucleotidase: Slin_1665.
* Nicotinate D-ribonucleoside <=> Nicotinate. Nicotinate D-ribonucleoside + Orthophosphate <=> Nicotinate + alpha-D-Ribose 1-phosphate + H+ (R02295, EC 2.4.2.1). Catalysed by purine-nucleoside phosphorylase: Slin_3943.
* Nicotinamide => Nicotinate. Nicotinamide + H2O <=> Nicotinate + Ammonia (R01268, EC 3.5.1.19). Catalysed by nicotinamidase/pyrazinamidase: Slin_5614.
* Nicotinamide D-ribonucleotide <=> NAD+. ATP + Nicotinamide D-ribonucleotide <=> Diphosphate + NAD+ (R00137, EC 2.7.7.18). Catalysed by nicotinate-nucleotide adenylyltransferase: Slin_5549.
* NAD+ => NADP+. ATP + NAD+ <=> ADP + NADP+ (R00104, EC 2.7.1.23). Catalysed by NAD+ kinase: Slin_0658.
* NAD+ => Nicotinamide. NAD+ + Histone N6-acetyl-L-lysine + H2O <=> Nicotinamide + Histone-L-lysine + O-Acetyl-ADP-ribose + H+ (R10633, EC 2.3.1.286). Catalysed by NAD-dependent protein deacetylase/lipoamidase: Slin_2032.
* NAD+ => Nicotinamide. NAD+ + Protein N6-acetyl-L-lysine + H2O <=> Nicotinamide + Protein lysine + O-Acetyl-ADP-ribose + H+ (R10634, EC 2.3.1.286). Catalysed by NAD-dependent protein deacetylase/lipoamidase: Slin_2032.
* Nicotinamide D-ribonucleotide => Nicotinamide-beta-riboside. Nicotinamide D-ribonucleotide + H2O <=> Nicotinamide-beta-riboside + Orthophosphate (R02323, EC 3.1.3.5). Catalysed by 5'-nucleotidase: Slin_4342, Slin_5585; 5'/3'-nucleotidase: Slin_1665.
* Nicotinamide-beta-riboside <=> Nicotinamide. Nicotinamide-beta-riboside + Orthophosphate <=> Nicotinamide + alpha-D-Ribose 1-phosphate (R02294, EC 2.4.2.1). Catalysed by purine-nucleoside phosphorylase: Slin_3943.

Name of this pathway: Nicotinate and nicotinamide metabolism - Spirosoma linguale
KEGG pathway sli00760
Class: Metabolism > Metabolism of cofactors and vitamins

[Modules complete in this genome]
* NAD biosynthesis, aspartate => quinolinate => NAD (M00115)
